Organism: Micromonas commoda
Source: MapMan bin assignment (PLAZA 5.0)

Acids (17):
MCO01G430 MCO04G012 MCO05G631 MCO05G701 MCO07G210 MCO07G613 MCO08G094 MCO10G085 MCO10G161 MCO11G430 MCO12G058 MCO12G245 MCO12G331 MCO12G375 MCO14G281 MCO14G482 MCO15G296

Histidine (10):
MCO01G265, MCO01G429, MCO02G311, MCO05G057, MCO06G190, MCO07G645, MCO08G013, MCO11G008, MCO14G189, MCO15G615

MapMan bin: Amino acid metabolism > biosynthesis > glutamate family
Identifier: 4.1.1
Parent bin: Amino acid metabolism > biosynthesis
Child terms with annotated genes: Amino acid metabolism > biosynthesis > glutamate family > glutamate-derived amino acids (17); Amino acid metabolism > biosynthesis > glutamate family > histidine (10)
